Organism: Xenorhabdus koppenhoeferi. Proteins placed by automatic annotation (unreviewed entries).

Sub-pathway: GMP from XMP (L-Gln route)
Step 1 of 1: GMP synthase (glutamine-hydrolyzing) (EC 6.3.5.2). Genes: guaA (SAMN05421784_11761, A0A1I7I1H1)
  XMP + L-glutamine + ATP + H2O = GMP + L-glutamate + AMP + diphosphate + 2 H(+) [RHEA:11680]

Pathway: GMP biosynthesis (purine metabolism) in Xenorhabdus koppenhoeferi.
